# Pyruvate metabolism - Paenibacillus borealis
KEGG pathway pbd00620
Organism: Paenibacillus borealis (Prokaryotes > Bacteria > Bacilli > Paenibacillus)
Derived from the reference map by orthology, which does not show that the pathway is active here.
Class: Metabolism > Carbohydrate metabolism

Pyruvate oxidation, pyruvate => acetyl-CoA (module M00307, complete in this genome):
1. Pyruvate + Thiamin diphosphate => 2-(alpha-Hydroxyethyl)thiamine diphosphate. Pyruvate + Thiamin diphosphate <=> 2-(alpha-Hydroxyethyl)thiamine diphosphate + CO2 (R00014, EC 1.2.4.1). Catalysed by pyruvate dehydrogenase E1 component subunit alpha: PBOR_20215; pyruvate dehydrogenase E1 component subunit beta: PBOR_20210.
2. 2-(alpha-Hydroxyethyl)thiamine diphosphate + Enzyme N6-(lipoyl)lysine <=> [Dihydrolipoyllysine-residue acetyltransferase] S-acetyldihydrolipoyllysine + Thiamin diphosphate (R03270, EC 1.2.4.1). Catalysed by pyruvate dehydrogenase E1 component subunit alpha: PBOR_20215; pyruvate dehydrogenase E1 component subunit beta: PBOR_20210.
3. [Dihydrolipoyllysine-residue acetyltransferase] S-acetyldihydrolipoyllysine <=> Acetyl-CoA + Enzyme N6-(dihydrolipoyl)lysine. Acetyl-CoA + Enzyme N6-(dihydrolipoyl)lysine <=> CoA + [Dihydrolipoyllysine-residue acetyltransferase] S-acetyldihydrolipoyllysine (R02569, EC 2.3.1.12). Catalysed by pyruvate dehydrogenase E2 component (dihydrolipoyllysine-residue acetyltransferase): PBOR_20205.
Alternative to steps 1-3: Pyruvate => Acetyl-CoA. Pyruvate + CoA + NAD+ <=> Acetyl-CoA + CO2 + NADH + H+ (R00209, EC 1.2.1.104). Catalysed by pyruvate dehydrogenase E1 component subunit alpha: PBOR_20215; pyruvate dehydrogenase E1 component subunit beta: PBOR_20210; dihydrolipoyl dehydrogenase: PBOR_20200, PBOR_24405; pyruvate dehydrogenase E2 component (dihydrolipoyllysine-residue acetyltransferase): PBOR_20205. Alternatively: 2 Reduced ferredoxin + Acetyl-CoA + CO2 + 2 H+ <=> 2 Oxidized ferredoxin + Pyruvate + CoA (R01196, EC 1.2.7.1). Catalysed by pyruvate ferredoxin oxidoreductase alpha subunit: PBOR_20715; pyruvate ferredoxin oxidoreductase gamma subunit: PBOR_20720.
4. Enzyme N6-(dihydrolipoyl)lysine <=> Enzyme N6-(lipoyl)lysine. Enzyme N6-(dihydrolipoyl)lysine + NAD+ <=> Enzyme N6-(lipoyl)lysine + NADH + H+ (R07618, EC 1.8.1.4). Catalysed by dihydrolipoyl dehydrogenase: PBOR_20200, PBOR_24405.

Phosphate acetyltransferase-acetate kinase pathway, acetyl-CoA => acetate (module M00579, complete in this genome):
1. Acetyl-CoA <=> Acetyl phosphate. Acetyl-CoA + Orthophosphate <=> CoA + Acetyl phosphate (R00230, EC 2.3.1.8). Catalysed by putative phosphotransacetylase: PBOR_21060.
2. Acetyl phosphate <=> Acetate. ATP + Acetate <=> ADP + Acetyl phosphate (R00315, EC 2.7.2.1). Catalysed by acetate kinase: PBOR_23075.

CAM (Crassulacean acid metabolism), dark (module M00168, complete in this genome):
1. Phosphoenolpyruvate + CO2 => Oxaloacetate. Orthophosphate + Oxaloacetate <=> H2O + Phosphoenolpyruvate + CO2 (R00345, EC 4.1.1.31). Catalysed by phosphoenolpyruvate carboxylase: PBOR_32285.
2. Oxaloacetate <=> (S)-Malate. (S)-Malate + NAD+ <=> Oxaloacetate + NADH + H+ (R00342, EC 1.1.1.37). Catalysed by malate dehydrogenase: PBOR_11665.

Further reactions:
Pyruvate <=> Phosphoenolpyruvate. ATP + Pyruvate + Orthophosphate <=> AMP + Phosphoenolpyruvate + Diphosphate (R00206, EC 2.7.9.1). Catalysed by pyruvate, orthophosphate dikinase: PBOR_26235.
Phosphoenolpyruvate => Pyruvate. ATP + Pyruvate <=> ADP + Phosphoenolpyruvate (R00200, EC 2.7.1.40). Catalysed by pyruvate kinase: PBOR_08435, PBOR_11625, PBOR_35785.
Acetyl-CoA + Formate <=> Pyruvate. Acetyl-CoA + Formate <=> CoA + Pyruvate (R00212, EC 2.3.1.54). Catalysed by formate C-acetyltransferase: PBOR_24760.
Acetate <=> Acetyl adenylate. ATP + Acetate <=> Diphosphate + Acetyl adenylate (R00316, EC 6.2.1.1). Catalysed by acetyl-CoA synthetase: PBOR_04460, PBOR_15470.
Acetyl adenylate <=> Acetyl-CoA. Acetyl adenylate + CoA <=> AMP + Acetyl-CoA (R00236, EC 6.2.1.1). Catalysed by acetyl-CoA synthetase: PBOR_04460, PBOR_15470.
Acetyl-CoA => Acetoacetyl-CoA. 2 Acetyl-CoA <=> CoA + Acetoacetyl-CoA (R00238, EC 2.3.1.9). Catalysed by acetyl-CoA C-acetyltransferase: PBOR_22070, PBOR_25200.
Acetyl-CoA => (R)-2-Hydroxybutane-1,2,4-tricarboxylate. Acetyl-CoA + H2O + 2-Oxoglutarate <=> (R)-2-Hydroxybutane-1,2,4-tricarboxylate + CoA (R00271, EC 2.3.3.14). Catalysed by homocitrate synthase NifV: PBOR_29310.
(S)-Malate <=> Pyruvate. (S)-Malate + NAD+ <=> Pyruvate + CO2 + NADH + H+ (R00214, EC 1.1.1.38). Catalysed by malate dehydrogenase (oxaloacetate-decarboxylating): PBOR_14710, PBOR_26240.
Acetyl-CoA => Malonyl-CoA. ATP + Acetyl-CoA + HCO3- <=> ADP + Orthophosphate + Malonyl-CoA (R00742, EC 6.4.1.2). Catalysed by acetyl-CoA carboxylase, biotin carboxylase subunit: PBOR_24570; acetyl-CoA carboxylase carboxyl transferase subunit alpha: PBOR_11620; acetyl-CoA carboxylase carboxyl transferase subunit beta: PBOR_11615; acetyl-CoA carboxylase biotin carboxyl carrier protein: PBOR_24575.
Acetyl-CoA <=> Acetate. Acetyl-CoA + Propanoate <=> Acetate + Propanoyl-CoA (R00928, EC 2.8.3.1). Catalysed by propionate CoA-transferase: PBOR_26795.
Acetyl-CoA => alpha-Isopropylmalate. alpha-Isopropylmalate + CoA <=> Acetyl-CoA + 3-Methyl-2-oxobutanoic acid + H2O (R01213, EC 2.3.3.13). Catalysed by 2-isopropylmalate synthase: PBOR_05840, PBOR_07800, PBOR_13115.
Phosphoenolpyruvate => Pyruvate. Nucleoside triphosphate + Pyruvate <=> NDP + Phosphoenolpyruvate (R02320, EC 2.7.1.40). Catalysed by pyruvate kinase: PBOR_08435, PBOR_11625, PBOR_35785.
(S)-Malate <=> Fumarate. (S)-Malate <=> Fumarate + H2O (R01082, EC 4.2.1.2). Catalysed by fumarate hydratase, class I: PBOR_11725.
(S)-Malate <=> Oxaloacetate. (S)-Malate + FAD <=> Oxaloacetate + FADH2 (R01257, EC 1.1.5.4). Catalysed by malate dehydrogenase (quinone): PBOR_35720.
(S)-Lactate <=> Pyruvate. (S)-Lactate + NAD+ <=> Pyruvate + NADH + H+ (R00703, EC 1.1.1.27). Catalysed by L-lactate dehydrogenase: ldh (PBOR_02255), PBOR_19875.
Ethanol <=> Acetaldehyde. Ethanol + NADP+ <=> Acetaldehyde + NADPH + H+ (R00746, EC 1.1.1.2). Catalysed by alcohol dehydrogenase (NADP+): PBOR_08690.
Acetaldehyde <=> Acetyl-CoA. Acetaldehyde + CoA + NAD+ <=> Acetyl-CoA + NADH + H+ (R00228, EC 1.2.1.10). Catalysed by acetaldehyde dehydrogenase / alcohol dehydrogenase: PBOR_24765.
Acetaldehyde <=> Acetate. Acetaldehyde + NAD+ + H2O <=> Acetate + NADH + H+ (R00710, EC 1.2.1.3). Catalysed by aldehyde dehydrogenase (NAD+): PBOR_18055, PBOR_34610.
Ethanol <=> Acetaldehyde. Ethanol + NAD+ <=> Acetaldehyde + NADH + H+ (R00754, EC 1.1.1.1). Catalysed by S-(hydroxymethyl)glutathione dehydrogenase / alcohol dehydrogenase: PBOR_19740; acetaldehyde dehydrogenase / alcohol dehydrogenase: PBOR_24765.
(R)-S-Lactoylglutathione => (R)-Lactate. (R)-S-Lactoylglutathione + H2O <=> Glutathione + (R)-Lactate (R01736, EC 3.1.2.6). Catalysed by hydroxyacylglutathione hydrolase: PBOR_01600, PBOR_31555.
Methylglyoxal => Pyruvate. Methylglyoxal + NAD+ + H2O <=> Pyruvate + NADH + H+ (R00203, EC 1.2.1.22). Catalysed by lactaldehyde dehydrogenase / glycolaldehyde dehydrogenase: PBOR_18140.
Methylglyoxal <=> (S)-Lactaldehyde. (S)-Lactaldehyde + NADP+ <=> Methylglyoxal + NADPH + H+ (R02260, EC 1.1.1.283). Catalysed by methylglyoxal/glyoxal reductase: PBOR_14225, PBOR_17545, PBOR_29225, PBOR_34955.
(S)-Lactaldehyde => (S)-Lactate. (S)-Lactaldehyde + NAD+ + H2O <=> (S)-Lactate + NADH + H+ (R01446, EC 1.2.1.22). Catalysed by lactaldehyde dehydrogenase / glycolaldehyde dehydrogenase: PBOR_18140.
(R)-S-Lactoylglutathione <=> Methylglyoxal. (R)-S-Lactoylglutathione <=> Glutathione + Methylglyoxal (R02530, EC 4.4.1.5). Catalysed by lactoylglutathione lyase: PBOR_07690, PBOR_11905.
Ethanol <=> Acetaldehyde. Ethanol + 2 Ferricytochrome c <=> 2 Ferrocytochrome c + Acetaldehyde + 2 H+ (R05198, EC 1.1.2.8). Catalysed by alcohol dehydrogenase (cytochrome c): PBOR_19910.

Modules complete in this genome:
Phosphate acetyltransferase-acetate kinase pathway, acetyl-CoA => acetate (M00579)
CAM (Crassulacean acid metabolism), dark (M00168)
Pyruvate oxidation, pyruvate => acetyl-CoA (M00307)
